Glycolate biosynthesis in Pandoraea eparura

Class: Organic acid metabolism. Proteins placed by automatic annotation (unreviewed entries).

Sub-pathway: glycolate from 2-phosphoglycolate
Step 1 of 1: phosphoglycolate phosphatase (EC 3.1.3.18). Genes: PEP31012_03344 (A0A5E4WJ09)
  2-phosphoglycolate + H2O = glycolate + phosphate [RHEA:14369]
